TCA cycle in Nocardia veterana NBRC 100344
Subsystem of EMBL GEMs Nocardia veterana NBRC 100344, a genome-scale metabolic model of Nocardia veterana NBRC 100344. It holds 4 reactions and 7 genes.
The model file names no subsystems; reactions are grouped by the subsystem or pathway that their identifiers have in BiGG, VMH, KEGG or MetaCyc, so a group may be only a fragment of its pathway.

1. 2-oxoglutarate synthase (rev), EC 1.2.7.3
   2-Oxoglutarate + CoA + H+ + Oxidized ferredoxin → CO2 + Succinyl-CoA + Reduced ferredoxin  (cytosol)

2. Pyruvate carboxylase, EC 6.4.1.1
   ATP + Bicarbonate + Pyruvate → ADP + H+ + Oxaloacetate + Phosphate  (cytosol)
   Genes: WP_040720559.1 or WP_040721185.1 or WP_083893017.1

3. Pyruvate dehydrogenase (dihydrolipoamide dehydrogenase) reversible, EC 1.8.1.4
   NAD+ + Dihydrolipoamide → H+ + NADH + Lipoamide  (cytosol)
   Genes: WP_040722566.1 or WP_040724506.1 or (WP_040717234.1 and WP_040717924.1)

4. Oxoglutarate dehydrogenase (lipoamide), EC 1.2.4.2
   2-Oxoglutarate + H+ + Lipoamide ⇌ CO2 + S Succinyldihydrolipoamide  (cytosol)